Tetrapisispora_phaffii (Yeast-Species-GEMs, models): Inositol phosphate metabolism (part 2 of 2)
Organism: Tetrapisispora phaffii
192 reactions and 21 genes.

102. PI 4-P phosphatase (1-16:0, 2-16:1), cell envelope (r_3144), EC 3.1.3.-, 3.1.3.36
   1-phosphatidyl-1D-myo-inositol 4-phosphate (1-16:0, 2-16:1) + H2O → 1-phosphatidyl-1D-myo-inositol (1-16:0, 2-16:1) + phosphate  (cell envelope)
   Genes: INP52 or INP53

103. PI 3,5-P2 phosphatase (1-16:1, 2-16:1), cell envelope (r_3177), EC 3.1.3.-, 3.1.3.36
   H2O + 1-phosphatidyl-1D-myo-inositol 3,5-bisphosphate (1-16:1, 2-16:1) → phosphate + 1-phosphatidyl-1D-myo-inositol 3-phosphate (1-16:1, 2-16:1)  (cell envelope)
   Genes: INP52 or INP53

104. PI 3-P phosphatase (1-16:1, 2-16:1), cell envelope (r_3113), EC 3.1.3.-, 3.1.3.36
   H2O + 1-phosphatidyl-1D-myo-inositol 3-phosphate (1-16:1, 2-16:1) → 1-phosphatidyl-1D-myo-inositol (1-16:1, 2-16:1) + phosphate  (cell envelope)
   Genes: INP52 or INP53

105. phosphatidylinositol 4-kinase (1-16:1, 2-16:1), cell envelope (r_2821), EC 2.7.1.67
   ATP + 1-phosphatidyl-1D-myo-inositol (1-16:1, 2-16:1) → H+ + ADP + 1-phosphatidyl-1D-myo-inositol 4-phosphate (1-16:1, 2-16:1)  (cell envelope)
   Genes: STT4

106. PI 4-P 5-kinase (1-16:1, 2-16:1), cell envelope (r_2869), EC 2.7.1.68
   ATP + 1-phosphatidyl-1D-myo-inositol 4-phosphate (1-16:1, 2-16:1) → H+ + ADP + 1-phosphatidyl-1D-myo-inositol 4,5-bisphosphate (1-16:1, 2-16:1)  (cell envelope)
   Genes: MSS4

107. PI 4,5-P2 phosphatase (1-16:1, 2-16:1), cell envelope (r_3193), EC 3.1.3.-, 3.1.3.36
   1-phosphatidyl-1D-myo-inositol 4,5-bisphosphate (1-16:1, 2-16:1) + H2O → 1-phosphatidyl-1D-myo-inositol 4-phosphate (1-16:1, 2-16:1) + phosphate  (cell envelope)
   Genes: INP51 or INP52 or INP53

108. PI 4-P phosphatase (1-16:1, 2-16:1), cell envelope (r_3145), EC 3.1.3.-, 3.1.3.36
   1-phosphatidyl-1D-myo-inositol 4-phosphate (1-16:1, 2-16:1) + H2O → 1-phosphatidyl-1D-myo-inositol (1-16:1, 2-16:1) + phosphate  (cell envelope)
   Genes: INP52 or INP53

109. PI 3,5-P2 phosphatase (1-18:0, 2-16:1), cell envelope (r_3178), EC 3.1.3.-, 3.1.3.36
   H2O + 1-phosphatidyl-1D-myo-inositol 3,5-bisphosphate (1-18:0, 2-16:1) → phosphate + 1-phosphatidyl-1D-myo-inositol 3-phosphate (1-18:0, 2-16:1)  (cell envelope)
   Genes: INP52 or INP53

110. PI 3-P phosphatase (1-18:0, 2-16:1), cell envelope (r_3114), EC 3.1.3.-, 3.1.3.36
   H2O + 1-phosphatidyl-1D-myo-inositol 3-phosphate (1-18:0, 2-16:1) → 1-phosphatidyl-1D-myo-inositol (1-18:0, 2-16:1) + phosphate  (cell envelope)
   Genes: INP52 or INP53

111. phosphatidylinositol 4-kinase (1-18:0, 2-16:1), cell envelope (r_2822), EC 2.7.1.67
   ATP + 1-phosphatidyl-1D-myo-inositol (1-18:0, 2-16:1) → H+ + ADP + 1-phosphatidyl-1D-myo-inositol 4-phosphate (1-18:0, 2-16:1)  (cell envelope)
   Genes: STT4

112. PI 4-P 5-kinase (1-18:0, 2-16:1), cell envelope (r_2870), EC 2.7.1.68
   ATP + 1-phosphatidyl-1D-myo-inositol 4-phosphate (1-18:0, 2-16:1) → H+ + ADP + 1-phosphatidyl-1D-myo-inositol 4,5-bisphosphate (1-18:0, 2-16:1)  (cell envelope)
   Genes: MSS4

113. PI 4,5-P2 phosphatase (1-18:0, 2-16:1), cell envelope (r_3194), EC 3.1.3.-, 3.1.3.36
   1-phosphatidyl-1D-myo-inositol 4,5-bisphosphate (1-18:0, 2-16:1) + H2O → 1-phosphatidyl-1D-myo-inositol 4-phosphate (1-18:0, 2-16:1) + phosphate  (cell envelope)
   Genes: INP51 or INP52 or INP53

114. PI 4-P phosphatase (1-18:0, 2-16:1), cell envelope (r_3146), EC 3.1.3.-, 3.1.3.36
   1-phosphatidyl-1D-myo-inositol 4-phosphate (1-18:0, 2-16:1) + H2O → 1-phosphatidyl-1D-myo-inositol (1-18:0, 2-16:1) + phosphate  (cell envelope)
   Genes: INP52 or INP53

115. PI 3,5-P2 phosphatase (1-18:1, 2-16:1), cell envelope (r_3179), EC 3.1.3.-, 3.1.3.36
   H2O + 1-phosphatidyl-1D-myo-inositol 3,5-bisphosphate (1-18:1, 2-16:1) → phosphate + 1-phosphatidyl-1D-myo-inositol 3-phosphate (1-18:1, 2-16:1)  (cell envelope)
   Genes: INP52 or INP53

116. PI 3-P phosphatase (1-18:1, 2-16:1), cell envelope (r_3115), EC 3.1.3.-, 3.1.3.36
   H2O + 1-phosphatidyl-1D-myo-inositol 3-phosphate (1-18:1, 2-16:1) → 1-phosphatidyl-1D-myo-inositol (1-18:1, 2-16:1) + phosphate  (cell envelope)
   Genes: INP52 or INP53

117. phosphatidylinositol 4-kinase (1-18:1, 2-16:1), cell envelope (r_2823), EC 2.7.1.67
   ATP + 1-phosphatidyl-1D-myo-inositol (1-18:1, 2-16:1) → H+ + ADP + 1-phosphatidyl-1D-myo-inositol 4-phosphate (1-18:1, 2-16:1)  (cell envelope)
   Genes: STT4

118. PI 4-P 5-kinase (1-18:1, 2-16:1), cell envelope (r_2871), EC 2.7.1.68
   ATP + 1-phosphatidyl-1D-myo-inositol 4-phosphate (1-18:1, 2-16:1) → H+ + ADP + 1-phosphatidyl-1D-myo-inositol 4,5-bisphosphate (1-18:1, 2-16:1)  (cell envelope)
   Genes: MSS4

119. PI 4,5-P2 phosphatase (1-18:1, 2-16:1), cell envelope (r_3195), EC 3.1.3.-, 3.1.3.36
   1-phosphatidyl-1D-myo-inositol 4,5-bisphosphate (1-18:1, 2-16:1) + H2O → 1-phosphatidyl-1D-myo-inositol 4-phosphate (1-18:1, 2-16:1) + phosphate  (cell envelope)
   Genes: INP51 or INP52 or INP53

120. PI 4-P phosphatase (1-18:1, 2-16:1), cell envelope (r_3147), EC 3.1.3.-, 3.1.3.36
   1-phosphatidyl-1D-myo-inositol 4-phosphate (1-18:1, 2-16:1) + H2O → 1-phosphatidyl-1D-myo-inositol (1-18:1, 2-16:1) + phosphate  (cell envelope)
   Genes: INP52 or INP53

121. PI 3,5-P2 phosphatase (1-16:0, 2-18:1), cell envelope (r_3180), EC 3.1.3.-, 3.1.3.36
   H2O + 1-phosphatidyl-1D-myo-inositol 3,5-bisphosphate (1-16:0, 2-18:1) → phosphate + 1-phosphatidyl-1D-myo-inositol 3-phosphate (1-16:0, 2-18:1)  (cell envelope)
   Genes: INP52 or INP53

122. PI 3-P phosphatase (1-16:0, 2-18:1), cell envelope (r_3116), EC 3.1.3.-, 3.1.3.36
   H2O + 1-phosphatidyl-1D-myo-inositol 3-phosphate (1-16:0, 2-18:1) → 1-phosphatidyl-1D-myo-inositol (1-16:0, 2-18:1) + phosphate  (cell envelope)
   Genes: INP52 or INP53

123. phosphatidylinositol 4-kinase (1-16:0, 2-18:1), cell envelope (r_2824), EC 2.7.1.67
   ATP + 1-phosphatidyl-1D-myo-inositol (1-16:0, 2-18:1) → H+ + ADP + 1-phosphatidyl-1D-myo-inositol 4-phosphate (1-16:0, 2-18:1)  (cell envelope)
   Genes: STT4

124. PI 4-P 5-kinase (1-16:0, 2-18:1), cell envelope (r_2872), EC 2.7.1.68
   ATP + 1-phosphatidyl-1D-myo-inositol 4-phosphate (1-16:0, 2-18:1) → H+ + ADP + 1-phosphatidyl-1D-myo-inositol 4,5-bisphosphate (1-16:0, 2-18:1)  (cell envelope)
   Genes: MSS4

125. PI 4,5-P2 phosphatase (1-16:0, 2-18:1), cell envelope (r_3196), EC 3.1.3.-, 3.1.3.36
   1-phosphatidyl-1D-myo-inositol 4,5-bisphosphate (1-16:0, 2-18:1) + H2O → 1-phosphatidyl-1D-myo-inositol 4-phosphate (1-16:0, 2-18:1) + phosphate  (cell envelope)
   Genes: INP51 or INP52 or INP53

126. PI 4-P phosphatase (1-16:0, 2-18:1), cell envelope (r_3148), EC 3.1.3.-, 3.1.3.36
   1-phosphatidyl-1D-myo-inositol 4-phosphate (1-16:0, 2-18:1) + H2O → 1-phosphatidyl-1D-myo-inositol (1-16:0, 2-18:1) + phosphate  (cell envelope)
   Genes: INP52 or INP53

127. PI 3,5-P2 phosphatase (1-16:1, 2-18:1), cell envelope (r_3181), EC 3.1.3.-, 3.1.3.36
   H2O + 1-phosphatidyl-1D-myo-inositol 3,5-bisphosphate (1-16:1, 2-18:1) → phosphate + 1-phosphatidyl-1D-myo-inositol 3-phosphate (1-16:1, 2-18:1)  (cell envelope)
   Genes: INP52 or INP53

128. PI 3-P phosphatase (1-16:1, 2-18:1), cell envelope (r_3117), EC 3.1.3.-, 3.1.3.36
   H2O + 1-phosphatidyl-1D-myo-inositol 3-phosphate (1-16:1, 2-18:1) → 1-phosphatidyl-1D-myo-inositol (1-16:1, 2-18:1) + phosphate  (cell envelope)
   Genes: INP52 or INP53

129. phosphatidylinositol 4-kinase (1-16:1, 2-18:1), cell envelope (r_2825), EC 2.7.1.67
   ATP + 1-phosphatidyl-1D-myo-inositol (1-16:1, 2-18:1) → H+ + ADP + 1-phosphatidyl-1D-myo-inositol 4-phosphate (1-16:1, 2-18:1)  (cell envelope)
   Genes: STT4

130. PI 4-P 5-kinase (1-16:1, 2-18:1), cell envelope (r_2873), EC 2.7.1.68
   ATP + 1-phosphatidyl-1D-myo-inositol 4-phosphate (1-16:1, 2-18:1) → H+ + ADP + 1-phosphatidyl-1D-myo-inositol 4,5-bisphosphate (1-16:1, 2-18:1)  (cell envelope)
   Genes: MSS4

131. PI 4,5-P2 phosphatase (1-16:1, 2-18:1), cell envelope (r_3197), EC 3.1.3.-, 3.1.3.36
   1-phosphatidyl-1D-myo-inositol 4,5-bisphosphate (1-16:1, 2-18:1) + H2O → 1-phosphatidyl-1D-myo-inositol 4-phosphate (1-16:1, 2-18:1) + phosphate  (cell envelope)
   Genes: INP51 or INP52 or INP53

132. PI 4-P phosphatase (1-16:1, 2-18:1), cell envelope (r_3149), EC 3.1.3.-, 3.1.3.36
   1-phosphatidyl-1D-myo-inositol 4-phosphate (1-16:1, 2-18:1) + H2O → 1-phosphatidyl-1D-myo-inositol (1-16:1, 2-18:1) + phosphate  (cell envelope)
   Genes: INP52 or INP53

133. PI 3,5-P2 phosphatase (1-18:0, 2-18:1), cell envelope (r_3182), EC 3.1.3.-, 3.1.3.36
   H2O + 1-phosphatidyl-1D-myo-inositol 3,5-bisphosphate (1-18:0, 2-18:1) → phosphate + 1-phosphatidyl-1D-myo-inositol 3-phosphate (1-18:0, 2-18:1)  (cell envelope)
   Genes: INP52 or INP53

134. PI 3-P phosphatase (1-18:0, 2-18:1), cell envelope (r_3118), EC 3.1.3.-, 3.1.3.36
   H2O + 1-phosphatidyl-1D-myo-inositol 3-phosphate (1-18:0, 2-18:1) → 1-phosphatidyl-1D-myo-inositol (1-18:0, 2-18:1) + phosphate  (cell envelope)
   Genes: INP52 or INP53

135. phosphatidylinositol 4-kinase (1-18:0, 2-18:1), cell envelope (r_2826), EC 2.7.1.67
   ATP + 1-phosphatidyl-1D-myo-inositol (1-18:0, 2-18:1) → H+ + ADP + 1-phosphatidyl-1D-myo-inositol 4-phosphate (1-18:0, 2-18:1)  (cell envelope)
   Genes: STT4

136. PI 4-P 5-kinase (1-18:0, 2-18:1), cell envelope (r_2874), EC 2.7.1.68
   ATP + 1-phosphatidyl-1D-myo-inositol 4-phosphate (1-18:0, 2-18:1) → H+ + ADP + 1-phosphatidyl-1D-myo-inositol 4,5-bisphosphate (1-18:0, 2-18:1)  (cell envelope)
   Genes: MSS4

137. PI 4,5-P2 phosphatase (1-18:0, 2-18:1), cell envelope (r_3198), EC 3.1.3.-, 3.1.3.36
   1-phosphatidyl-1D-myo-inositol 4,5-bisphosphate (1-18:0, 2-18:1) + H2O → 1-phosphatidyl-1D-myo-inositol 4-phosphate (1-18:0, 2-18:1) + phosphate  (cell envelope)
   Genes: INP51 or INP52 or INP53

138. PI 4-P phosphatase (1-18:0, 2-18:1), cell envelope (r_3150), EC 3.1.3.-, 3.1.3.36
   1-phosphatidyl-1D-myo-inositol 4-phosphate (1-18:0, 2-18:1) + H2O → 1-phosphatidyl-1D-myo-inositol (1-18:0, 2-18:1) + phosphate  (cell envelope)
   Genes: INP52 or INP53

139. PI 3,5-P2 phosphatase (1-18:1, 2-18:1), cell envelope (r_3183), EC 3.1.3.-, 3.1.3.36
   H2O + 1-phosphatidyl-1D-myo-inositol 3,5-bisphosphate (1-18:1, 2-18:1) → phosphate + 1-phosphatidyl-1D-myo-inositol 3-phosphate (1-18:1, 2-18:1)  (cell envelope)
   Genes: INP52 or INP53

140. PI 3-P phosphatase (1-18:1, 2-18:1), cell envelope (r_3119), EC 3.1.3.-, 3.1.3.36
   H2O + 1-phosphatidyl-1D-myo-inositol 3-phosphate (1-18:1, 2-18:1) → 1-phosphatidyl-1D-myo-inositol (1-18:1, 2-18:1) + phosphate  (cell envelope)
   Genes: INP52 or INP53

141. phosphatidylinositol 4-kinase (1-18:1, 2-18:1), cell envelope (r_2827), EC 2.7.1.67
   ATP + 1-phosphatidyl-1D-myo-inositol (1-18:1, 2-18:1) → H+ + ADP + 1-phosphatidyl-1D-myo-inositol 4-phosphate (1-18:1, 2-18:1)  (cell envelope)
   Genes: STT4

142. PI 4-P 5-kinase (1-18:1, 2-18:1), cell envelope (r_2875), EC 2.7.1.68
   ATP + 1-phosphatidyl-1D-myo-inositol 4-phosphate (1-18:1, 2-18:1) → H+ + ADP + 1-phosphatidyl-1D-myo-inositol 4,5-bisphosphate (1-18:1, 2-18:1)  (cell envelope)
   Genes: MSS4

143. PI 4,5-P2 phosphatase (1-18:1, 2-18:1), cell envelope (r_3199), EC 3.1.3.-, 3.1.3.36
   1-phosphatidyl-1D-myo-inositol 4,5-bisphosphate (1-18:1, 2-18:1) + H2O → 1-phosphatidyl-1D-myo-inositol 4-phosphate (1-18:1, 2-18:1) + phosphate  (cell envelope)
   Genes: INP51 or INP52 or INP53

144. PI 4-P phosphatase (1-18:1, 2-18:1), cell envelope (r_3151), EC 3.1.3.-, 3.1.3.36
   1-phosphatidyl-1D-myo-inositol 4-phosphate (1-18:1, 2-18:1) + H2O → 1-phosphatidyl-1D-myo-inositol (1-18:1, 2-18:1) + phosphate  (cell envelope)
   Genes: INP52 or INP53

145. PI 3,5-P2 phosphatase (1-16:0, 2-16:1), cytoplasm (r_3184), EC 3.1.3.-, 3.1.3.36
   H2O + 1-phosphatidyl-1D-myo-inositol 3,5-bisphosphate (1-16:0, 2-16:1) → phosphate + 1-phosphatidyl-1D-myo-inositol 3-phosphate (1-16:0, 2-16:1)  (cytoplasm)
   Genes: INP52 or INP53

146. PI 3-P phosphatase (1-16:0, 2-16:1), cytoplasm (r_3120), EC 3.1.3.-, 3.1.3.36, 3.1.3.64
   H2O + 1-phosphatidyl-1D-myo-inositol 3-phosphate (1-16:0, 2-16:1) → phosphate + 1-phosphatidyl-1D-myo-inositol (1-16:0, 2-16:1)  (cytoplasm)
   Genes: YMR1 or INP52 or INP53

147. PI 3,5-P2 phosphatase (1-16:1, 2-16:1), cytoplasm (r_3185), EC 3.1.3.-, 3.1.3.36
   H2O + 1-phosphatidyl-1D-myo-inositol 3,5-bisphosphate (1-16:1, 2-16:1) → phosphate + 1-phosphatidyl-1D-myo-inositol 3-phosphate (1-16:1, 2-16:1)  (cytoplasm)
   Genes: INP52 or INP53

148. PI 3-P phosphatase (1-16:1, 2-16:1), cytoplasm (r_3121), EC 3.1.3.-, 3.1.3.36, 3.1.3.64
   H2O + 1-phosphatidyl-1D-myo-inositol 3-phosphate (1-16:1, 2-16:1) → phosphate + 1-phosphatidyl-1D-myo-inositol (1-16:1, 2-16:1)  (cytoplasm)
   Genes: YMR1 or INP52 or INP53

149. PI 3,5-P2 phosphatase (1-18:0, 2-16:1), cytoplasm (r_3186), EC 3.1.3.-, 3.1.3.36
   H2O + 1-phosphatidyl-1D-myo-inositol 3,5-bisphosphate (1-18:0, 2-16:1) → phosphate + 1-phosphatidyl-1D-myo-inositol 3-phosphate (1-18:0, 2-16:1)  (cytoplasm)
   Genes: INP52 or INP53

150. PI 3-P phosphatase (1-18:0, 2-16:1), cytoplasm (r_3122), EC 3.1.3.-, 3.1.3.36, 3.1.3.64
   H2O + 1-phosphatidyl-1D-myo-inositol 3-phosphate (1-18:0, 2-16:1) → phosphate + 1-phosphatidyl-1D-myo-inositol (1-18:0, 2-16:1)  (cytoplasm)
   Genes: YMR1 or INP52 or INP53

151. PI 3,5-P2 phosphatase (1-18:1, 2-16:1), cytoplasm (r_3187), EC 3.1.3.-, 3.1.3.36
   H2O + 1-phosphatidyl-1D-myo-inositol 3,5-bisphosphate (1-18:1, 2-16:1) → phosphate + 1-phosphatidyl-1D-myo-inositol 3-phosphate (1-18:1, 2-16:1)  (cytoplasm)
   Genes: INP52 or INP53

152. PI 3-P phosphatase (1-18:1, 2-16:1), cytoplasm (r_3123), EC 3.1.3.-, 3.1.3.36, 3.1.3.64
   H2O + 1-phosphatidyl-1D-myo-inositol 3-phosphate (1-18:1, 2-16:1) → phosphate + 1-phosphatidyl-1D-myo-inositol (1-18:1, 2-16:1)  (cytoplasm)
   Genes: YMR1 or INP52 or INP53

153. PI 3,5-P2 phosphatase (1-16:0, 2-18:1), cytoplasm (r_3188), EC 3.1.3.-, 3.1.3.36
   H2O + 1-phosphatidyl-1D-myo-inositol 3,5-bisphosphate (1-16:0, 2-18:1) → phosphate + 1-phosphatidyl-1D-myo-inositol 3-phosphate (1-16:0, 2-18:1)  (cytoplasm)
   Genes: INP52 or INP53

154. PI 3-P phosphatase (1-16:0, 2-18:1), cytoplasm (r_3124), EC 3.1.3.-, 3.1.3.36, 3.1.3.64
   H2O + 1-phosphatidyl-1D-myo-inositol 3-phosphate (1-16:0, 2-18:1) → phosphate + 1-phosphatidyl-1D-myo-inositol (1-16:0, 2-18:1)  (cytoplasm)
   Genes: YMR1 or INP52 or INP53

155. PI 3,5-P2 phosphatase (1-16:1, 2-18:1), cytoplasm (r_3189), EC 3.1.3.-, 3.1.3.36
   H2O + 1-phosphatidyl-1D-myo-inositol 3,5-bisphosphate (1-16:1, 2-18:1) → phosphate + 1-phosphatidyl-1D-myo-inositol 3-phosphate (1-16:1, 2-18:1)  (cytoplasm)
   Genes: INP52 or INP53

156. PI 3-P phosphatase (1-16:1, 2-18:1), cytoplasm (r_3125), EC 3.1.3.-, 3.1.3.36, 3.1.3.64
   H2O + 1-phosphatidyl-1D-myo-inositol 3-phosphate (1-16:1, 2-18:1) → phosphate + 1-phosphatidyl-1D-myo-inositol (1-16:1, 2-18:1)  (cytoplasm)
   Genes: YMR1 or INP52 or INP53

157. PI 3,5-P2 phosphatase (1-18:0, 2-18:1), cytoplasm (r_3190), EC 3.1.3.-, 3.1.3.36
   H2O + 1-phosphatidyl-1D-myo-inositol 3,5-bisphosphate (1-18:0, 2-18:1) → phosphate + 1-phosphatidyl-1D-myo-inositol 3-phosphate (1-18:0, 2-18:1)  (cytoplasm)
   Genes: INP52 or INP53

158. PI 3-P phosphatase (1-18:0, 2-18:1), cytoplasm (r_3126), EC 3.1.3.-, 3.1.3.36, 3.1.3.64
   H2O + 1-phosphatidyl-1D-myo-inositol 3-phosphate (1-18:0, 2-18:1) → phosphate + 1-phosphatidyl-1D-myo-inositol (1-18:0, 2-18:1)  (cytoplasm)
   Genes: YMR1 or INP52 or INP53

159. PI 3,5-P2 phosphatase (1-18:1, 2-18:1), cytoplasm (r_3191), EC 3.1.3.-, 3.1.3.36
   H2O + 1-phosphatidyl-1D-myo-inositol 3,5-bisphosphate (1-18:1, 2-18:1) → phosphate + 1-phosphatidyl-1D-myo-inositol 3-phosphate (1-18:1, 2-18:1)  (cytoplasm)
   Genes: INP52 or INP53

160. PI 3-P phosphatase (1-18:1, 2-18:1), cytoplasm (r_3127), EC 3.1.3.-, 3.1.3.36, 3.1.3.64
   H2O + 1-phosphatidyl-1D-myo-inositol 3-phosphate (1-18:1, 2-18:1) → phosphate + 1-phosphatidyl-1D-myo-inositol (1-18:1, 2-18:1)  (cytoplasm)
   Genes: YMR1 or INP52 or INP53

161. PI 4,5-P2 phosphatase (1-16:0, 2-16:1), cytoplasm (r_3200), EC 3.1.3.-, 3.1.3.36
   H2O + 1-phosphatidyl-1D-myo-inositol 4,5-bisphosphate (1-16:0, 2-16:1) → phosphate + 1-phosphatidyl-1D-myo-inositol 4-phosphate (1-16:0, 2-16:1)  (cytoplasm)
   Genes: INP51 or INP52 or INP53

162. PI 4-P phosphatase (1-16:0, 2-16:1), cytoplasm (r_3152), EC 3.1.3.-, 3.1.3.36
   H2O + 1-phosphatidyl-1D-myo-inositol 4-phosphate (1-16:0, 2-16:1) → phosphate + 1-phosphatidyl-1D-myo-inositol (1-16:0, 2-16:1)  (cytoplasm)
   Genes: INP52 or INP53

163. PI 4,5-P2 phosphatase (1-16:1, 2-16:1), cytoplasm (r_3201), EC 3.1.3.-, 3.1.3.36
   H2O + 1-phosphatidyl-1D-myo-inositol 4,5-bisphosphate (1-16:1, 2-16:1) → phosphate + 1-phosphatidyl-1D-myo-inositol 4-phosphate (1-16:1, 2-16:1)  (cytoplasm)
   Genes: INP51 or INP52 or INP53

164. PI 4-P phosphatase (1-16:1, 2-16:1), cytoplasm (r_3153), EC 3.1.3.-, 3.1.3.36
   H2O + 1-phosphatidyl-1D-myo-inositol 4-phosphate (1-16:1, 2-16:1) → phosphate + 1-phosphatidyl-1D-myo-inositol (1-16:1, 2-16:1)  (cytoplasm)
   Genes: INP52 or INP53

165. PI 4,5-P2 phosphatase (1-18:0, 2-16:1), cytoplasm (r_3202), EC 3.1.3.-, 3.1.3.36
   H2O + 1-phosphatidyl-1D-myo-inositol 4,5-bisphosphate (1-18:0, 2-16:1) → phosphate + 1-phosphatidyl-1D-myo-inositol 4-phosphate (1-18:0, 2-16:1)  (cytoplasm)
   Genes: INP51 or INP52 or INP53

166. PI 4-P phosphatase (1-18:0, 2-16:1), cytoplasm (r_3154), EC 3.1.3.-, 3.1.3.36
   H2O + 1-phosphatidyl-1D-myo-inositol 4-phosphate (1-18:0, 2-16:1) → phosphate + 1-phosphatidyl-1D-myo-inositol (1-18:0, 2-16:1)  (cytoplasm)
   Genes: INP52 or INP53

167. PI 4,5-P2 phosphatase (1-18:1, 2-16:1), cytoplasm (r_3203), EC 3.1.3.-, 3.1.3.36
   H2O + 1-phosphatidyl-1D-myo-inositol 4,5-bisphosphate (1-18:1, 2-16:1) → phosphate + 1-phosphatidyl-1D-myo-inositol 4-phosphate (1-18:1, 2-16:1)  (cytoplasm)
   Genes: INP51 or INP52 or INP53

168. PI 4-P phosphatase (1-18:1, 2-16:1), cytoplasm (r_3155), EC 3.1.3.-, 3.1.3.36
   H2O + 1-phosphatidyl-1D-myo-inositol 4-phosphate (1-18:1, 2-16:1) → phosphate + 1-phosphatidyl-1D-myo-inositol (1-18:1, 2-16:1)  (cytoplasm)
   Genes: INP52 or INP53

169. PI 4,5-P2 phosphatase (1-16:0, 2-18:1), cytoplasm (r_3204), EC 3.1.3.-, 3.1.3.36
   H2O + 1-phosphatidyl-1D-myo-inositol 4,5-bisphosphate (1-16:0, 2-18:1) → phosphate + 1-phosphatidyl-1D-myo-inositol 4-phosphate (1-16:0, 2-18:1)  (cytoplasm)
   Genes: INP51 or INP52 or INP53

170. PI 4-P phosphatase (1-16:0, 2-18:1), cytoplasm (r_3156), EC 3.1.3.-, 3.1.3.36
   H2O + 1-phosphatidyl-1D-myo-inositol 4-phosphate (1-16:0, 2-18:1) → phosphate + 1-phosphatidyl-1D-myo-inositol (1-16:0, 2-18:1)  (cytoplasm)
   Genes: INP52 or INP53

171. PI 4,5-P2 phosphatase (1-16:1, 2-18:1), cytoplasm (r_3205), EC 3.1.3.-, 3.1.3.36
   H2O + 1-phosphatidyl-1D-myo-inositol 4,5-bisphosphate (1-16:1, 2-18:1) → phosphate + 1-phosphatidyl-1D-myo-inositol 4-phosphate (1-16:1, 2-18:1)  (cytoplasm)
   Genes: INP51 or INP52 or INP53

172. PI 4-P phosphatase (1-16:1, 2-18:1), cytoplasm (r_3157), EC 3.1.3.-, 3.1.3.36
   H2O + 1-phosphatidyl-1D-myo-inositol 4-phosphate (1-16:1, 2-18:1) → phosphate + 1-phosphatidyl-1D-myo-inositol (1-16:1, 2-18:1)  (cytoplasm)
   Genes: INP52 or INP53

173. PI 4,5-P2 phosphatase (1-18:0, 2-18:1), cytoplasm (r_3206), EC 3.1.3.-, 3.1.3.36
   H2O + 1-phosphatidyl-1D-myo-inositol 4,5-bisphosphate (1-18:0, 2-18:1) → phosphate + 1-phosphatidyl-1D-myo-inositol 4-phosphate (1-18:0, 2-18:1)  (cytoplasm)
   Genes: INP51 or INP52 or INP53

174. PI 4-P phosphatase (1-18:0, 2-18:1), cytoplasm (r_3158), EC 3.1.3.-, 3.1.3.36
   H2O + 1-phosphatidyl-1D-myo-inositol 4-phosphate (1-18:0, 2-18:1) → phosphate + 1-phosphatidyl-1D-myo-inositol (1-18:0, 2-18:1)  (cytoplasm)
   Genes: INP52 or INP53

175. PI 4,5-P2 phosphatase (1-18:1, 2-18:1), cytoplasm (r_3207), EC 3.1.3.-, 3.1.3.36
   H2O + 1-phosphatidyl-1D-myo-inositol 4,5-bisphosphate (1-18:1, 2-18:1) → phosphate + 1-phosphatidyl-1D-myo-inositol 4-phosphate (1-18:1, 2-18:1)  (cytoplasm)
   Genes: INP51 or INP52 or INP53

176. PI 4-P phosphatase (1-18:1, 2-18:1), cytoplasm (r_3159), EC 3.1.3.-, 3.1.3.36
   H2O + 1-phosphatidyl-1D-myo-inositol 4-phosphate (1-18:1, 2-18:1) → phosphate + 1-phosphatidyl-1D-myo-inositol (1-18:1, 2-18:1)  (cytoplasm)
   Genes: INP52 or INP53

177. PI 4,5-P2 phosphatase (1-16:0, 2-16:1), ER membrane (r_3208), EC 3.1.3.36
   H2O + 1-phosphatidyl-1D-myo-inositol 4,5-bisphosphate (1-16:0, 2-16:1) → phosphate + 1-phosphatidyl-1D-myo-inositol 4-phosphate (1-16:0, 2-16:1)  (endoplasmic reticulum membrane)
   Genes: INP54

178. PI 4-P phosphatase (1-16:0, 2-16:1), ER membrane (r_3160), EC 3.1.3.-
   H2O + 1-phosphatidyl-1D-myo-inositol 4-phosphate (1-16:0, 2-16:1) → phosphate + 1-phosphatidyl-1D-myo-inositol (1-16:0, 2-16:1)  (endoplasmic reticulum membrane)
   Genes: SAC1

179. PI 4,5-P2 phosphatase (1-16:1, 2-16:1), ER membrane (r_3209), EC 3.1.3.36
   H2O + 1-phosphatidyl-1D-myo-inositol 4,5-bisphosphate (1-16:1, 2-16:1) → phosphate + 1-phosphatidyl-1D-myo-inositol 4-phosphate (1-16:1, 2-16:1)  (endoplasmic reticulum membrane)
   Genes: INP54

180. PI 4-P phosphatase (1-16:1, 2-16:1), ER membrane (r_3161), EC 3.1.3.-
   H2O + 1-phosphatidyl-1D-myo-inositol 4-phosphate (1-16:1, 2-16:1) → phosphate + 1-phosphatidyl-1D-myo-inositol (1-16:1, 2-16:1)  (endoplasmic reticulum membrane)
   Genes: SAC1

181. PI 4,5-P2 phosphatase (1-18:0, 2-16:1), ER membrane (r_3210), EC 3.1.3.36
   H2O + 1-phosphatidyl-1D-myo-inositol 4,5-bisphosphate (1-18:0, 2-16:1) → phosphate + 1-phosphatidyl-1D-myo-inositol 4-phosphate (1-18:0, 2-16:1)  (endoplasmic reticulum membrane)
   Genes: INP54

182. PI 4-P phosphatase (1-18:0, 2-16:1), ER membrane (r_3162), EC 3.1.3.-
   H2O + 1-phosphatidyl-1D-myo-inositol 4-phosphate (1-18:0, 2-16:1) → phosphate + 1-phosphatidyl-1D-myo-inositol (1-18:0, 2-16:1)  (endoplasmic reticulum membrane)
   Genes: SAC1

183. PI 4,5-P2 phosphatase (1-18:1, 2-16:1), ER membrane (r_3211), EC 3.1.3.36
   H2O + 1-phosphatidyl-1D-myo-inositol 4,5-bisphosphate (1-18:1, 2-16:1) → phosphate + 1-phosphatidyl-1D-myo-inositol 4-phosphate (1-18:1, 2-16:1)  (endoplasmic reticulum membrane)
   Genes: INP54

184. PI 4-P phosphatase (1-18:1, 2-16:1), ER membrane (r_3163), EC 3.1.3.-
   H2O + 1-phosphatidyl-1D-myo-inositol 4-phosphate (1-18:1, 2-16:1) → phosphate + 1-phosphatidyl-1D-myo-inositol (1-18:1, 2-16:1)  (endoplasmic reticulum membrane)
   Genes: SAC1

185. PI 4,5-P2 phosphatase (1-16:0, 2-18:1), ER membrane (r_3212), EC 3.1.3.36
   H2O + 1-phosphatidyl-1D-myo-inositol 4,5-bisphosphate (1-16:0, 2-18:1) → phosphate + 1-phosphatidyl-1D-myo-inositol 4-phosphate (1-16:0, 2-18:1)  (endoplasmic reticulum membrane)
   Genes: INP54

186. PI 4-P phosphatase (1-16:0, 2-18:1), ER membrane (r_3164), EC 3.1.3.-
   H2O + 1-phosphatidyl-1D-myo-inositol 4-phosphate (1-16:0, 2-18:1) → phosphate + 1-phosphatidyl-1D-myo-inositol (1-16:0, 2-18:1)  (endoplasmic reticulum membrane)
   Genes: SAC1

187. PI 4,5-P2 phosphatase (1-16:1, 2-18:1), ER membrane (r_3213), EC 3.1.3.36
   H2O + 1-phosphatidyl-1D-myo-inositol 4,5-bisphosphate (1-16:1, 2-18:1) → phosphate + 1-phosphatidyl-1D-myo-inositol 4-phosphate (1-16:1, 2-18:1)  (endoplasmic reticulum membrane)
   Genes: INP54

188. PI 4-P phosphatase (1-16:1, 2-18:1), ER membrane (r_3165), EC 3.1.3.-
   H2O + 1-phosphatidyl-1D-myo-inositol 4-phosphate (1-16:1, 2-18:1) → phosphate + 1-phosphatidyl-1D-myo-inositol (1-16:1, 2-18:1)  (endoplasmic reticulum membrane)
   Genes: SAC1

189. PI 4,5-P2 phosphatase (1-18:0, 2-18:1), ER membrane (r_3214), EC 3.1.3.36
   H2O + 1-phosphatidyl-1D-myo-inositol 4,5-bisphosphate (1-18:0, 2-18:1) → phosphate + 1-phosphatidyl-1D-myo-inositol 4-phosphate (1-18:0, 2-18:1)  (endoplasmic reticulum membrane)
   Genes: INP54

190. PI 4-P phosphatase (1-18:0, 2-18:1), ER membrane (r_3166), EC 3.1.3.-
   H2O + 1-phosphatidyl-1D-myo-inositol 4-phosphate (1-18:0, 2-18:1) → phosphate + 1-phosphatidyl-1D-myo-inositol (1-18:0, 2-18:1)  (endoplasmic reticulum membrane)
   Genes: SAC1

191. PI 4,5-P2 phosphatase (1-18:1, 2-18:1), ER membrane (r_3215), EC 3.1.3.36
   H2O + 1-phosphatidyl-1D-myo-inositol 4,5-bisphosphate (1-18:1, 2-18:1) → phosphate + 1-phosphatidyl-1D-myo-inositol 4-phosphate (1-18:1, 2-18:1)  (endoplasmic reticulum membrane)
   Genes: INP54

192. PI 4-P phosphatase (1-18:1, 2-18:1), ER membrane (r_3167), EC 3.1.3.-
   H2O + 1-phosphatidyl-1D-myo-inositol 4-phosphate (1-18:1, 2-18:1) → phosphate + 1-phosphatidyl-1D-myo-inositol (1-18:1, 2-18:1)  (endoplasmic reticulum membrane)
   Genes: SAC1